Pentose phosphate pathway in Rhodococcus rhodnii NBRC 100604
Subsystem of EMBL GEMs Rhodococcus rhodnii NBRC 100604, a genome-scale metabolic model of Rhodococcus rhodnii NBRC 100604. It holds 9 reactions and 10 genes.
The model file names no subsystems; reactions are grouped by the subsystem or pathway that their identifiers have in BiGG, VMH, KEGG or MetaCyc, so a group may be only a fragment of its pathway.

- NADP+ + Beta D glucose 6 phosphate -> 6-phospho-D-glucono-1,5-lactone + H+ + NADPH in the cytosol. Beta-D-Glucose-6-phosphate NADP+ 1-oxoreductase (EC 1.1.1.49), encoded by WP_010836292.1.
- D-Glucose 6-phosphate + NADP+ <-> 6-phospho-D-glucono-1,5-lactone + H+ + NADPH in the cytosol. Glucose 6-phosphate dehydrogenase (EC 1.1.1.49), encoded by WP_010836292.1 or WP_010838180.1 or WP_010838919.1.
- 6-phospho-D-glucono-1,5-lactone + H2O -> 6-Phospho-D-gluconate + H+ in the cytosol. 6-phosphogluconolactonase (EC 3.1.1.31), encoded by WP_010838917.1.
- 6-Phospho-D-gluconate + NADP+ -> CO2 + NADPH + D-Ribulose 5-phosphate in the cytosol. Phosphogluconate dehydrogenase (EC 1.1.1.44), encoded by WP_010838992.1 or WP_010839684.1.
- D-Ribulose 5-phosphate <-> D-Xylulose 5-phosphate in the cytosol. Ribulose 5-phosphate 3-epimerase (EC 5.1.3.1), encoded by WP_010838900.1.
- Alpha-D-Ribose 5-phosphate + D-Xylulose 5-phosphate <-> Glyceraldehyde 3-phosphate + Sedoheptulose 7-phosphate in the cytosol. Transketolase (EC 2.2.1.1), encoded by WP_010838921.1.
- Glyceraldehyde 3-phosphate + Sedoheptulose 7-phosphate <-> D-Erythrose 4-phosphate + D-Fructose 6-phosphate in the cytosol. Transaldolase (EC 2.2.1.2), encoded by WP_040773979.1.
- D-Erythrose 4-phosphate + D-Xylulose 5-phosphate <-> D-Fructose 6-phosphate + Glyceraldehyde 3-phosphate in the cytosol. Transketolase (EC 2.2.1.1), encoded by WP_010838921.1.
- Alpha-D-Ribose 5-phosphate <-> D-Ribulose 5-phosphate in the cytosol. Ribose-5-phosphate isomerase (EC 5.3.1.6), encoded by WP_010838306.1.